One subsystem of Hypericibacter-adhaerens (paromita98/RECONSTRUCTION-OF-GENOME-SCALE-METABOLIC-MODEL), a genome-scale metabolic model of Hypericibacter adhaerens: 15 reactions and 12 genes.

reaction | equation | compartment | EC | gene rule | PMID
(S)-malate:NAD+ oxidoreductase | NAD + L-Malate ⇌ H+ + NADH + Oxaloacetate | cytosol | 1.1.1.37 | NZ_CP042582_1_4872494_4873447 or NZ_CP042582_1_5237069_5236122 | -
(S)-Malate:CoA ligase (ADP-forming) | ATP + CoA + L-Malate → Phosphate + ADP + Malyl-CoA | cytosol | 6.2.1.9 | NZ_CP042582_1_5234652_5233786 and NZ_CP042582_1_5235821_5234658 | -
(3S)-3-carboxy-3-hydroxypropanoyl-CoA glyoxylate-lyase (acetyl-CoA-forming) | Malyl-CoA ⇌ Glyoxalate + Acetyl-CoA | cytosol | 4.1.3.24 | NZ_CP042582_1_4748256_4747288 or NZ_CP042582_1_5109693_5108776 | -
L-Serine:glyoxylate aminotransferase | Glyoxalate + L-Serine ⇌ Glycine + Hydroxypyruvate | cytosol | 2.6.1.45 | - | -
5,10-Methylenetetrahydrofolate:glycine hydroxymethyltransferase | H2O + Glycine + 5-10-Methylenetetrahydrofolate ⇌ L-Serine + Tetrahydrofolate | cytosol | 2.1.2.1 | NZ_CP042582_1_3033557_3032289 | -
5,10-methylenetetrahydromethanopterin:glycine hydroxymethyltransferase | L-Serine + H4MPT → H2O + Glycine + 5,10-Methylenetetrahydromethanopterin | cytosol | 2.1.2.1 | NZ_CP042582_1_3033557_3032289 | - Closed in the default model.
D-Glycerate:NAD+ 2-oxidoreductase | NAD + Glycerate ⇌ H+ + NADH + Hydroxypyruvate | cytosol | 1.1.1.26 | NZ_CP042582_1_513256_512321 | -
D-Glycerate:NADP+ 2-oxidoreductase | NADP + Glycerate ⇌ H+ + NADPH + Hydroxypyruvate | cytosol | 1.1.1.81 | NZ_CP042582_1_513256_512321 | -
L-erythro-3-Methylmalyl-CoA glyoxylate-lyase (propanoyl-CoA-forming) | H+ + Glyoxalate + Propionyl-CoA ⇌ L-erythro-3-Methylmalyl-CoA | cytosol | 4.1.3.24 | NZ_CP042582_1_4748256_4747288 or NZ_CP042582_1_5109693_5108776 | -
2,3-bisphospho-D-glycerate 2-phosphohydrolase | H2O + DPG → Phosphate + 2 H+ + 3-Phosphoglycerate | cytosol | 5.4.2.11, 3.1.3.13 | - | -
2-Phospho-D-glycerate 2,3-phosphomutase | 2-Phospho-D-glycerate ⇌ 3-Phosphoglycerate | cytosol | 5.4.2.12 | NZ_CP042582_1_5194472_5195986 | -
3-Phospho-D-erythronate hydro-lyase | 3-Phospho-D-erythronate ⇌ H2O + Phosphoenol-4-deoxy-3-tetrulosonate | cytosol | 4.2.1.11 | NZ_CP042582_1_2537377_2536100 or NZ_CP042582_1_3350804_3352039 | -
ATP:(R)-glycerate 2-phosphotransferase | ATP + Glycerate → H+ + ADP + 2-Phospho-D-glycerate | cytosol | 2.7.1.165 | NZ_CP042582_1_4464537_4465775 | -
2-phospho-D-glycerate hydro-lyase (phosphoenolpyruvate-forming) | 2-Phospho-D-glycerate ⇌ H2O + Phosphoenolpyruvate | cytosol | 4.2.1.11 | NZ_CP042582_1_2537377_2536100 or NZ_CP042582_1_3350804_3352039 | -
phosphate:oxaloacetate carboxy-lyase (adding phosphate;phosphoenolpyruvate-forming) | H2O + CO2 + Phosphoenolpyruvate → Phosphate + H+ + Oxaloacetate | cytosol | 4.1.1.31 | - | -

Genes: NZ_CP042582_1_4872494_4873447, NZ_CP042582_1_5237069_5236122, NZ_CP042582_1_4748256_4747288, NZ_CP042582_1_5109693_5108776, NZ_CP042582_1_2537377_2536100, NZ_CP042582_1_3350804_3352039, NZ_CP042582_1_3033557_3032289, NZ_CP042582_1_5234652_5233786, NZ_CP042582_1_5235821_5234658, NZ_CP042582_1_513256_512321, NZ_CP042582_1_5194472_5195986, NZ_CP042582_1_4464537_4465775

Subsystem: formaldehyde assimilation I (serine pathway)